# Pyrimidine metabolism - Streptomyces changanensis
KEGG pathway schg00240
Organism: Streptomyces changanensis (Prokaryotes > Bacteria > Actinomycetota > Streptomyces)
Projected from a reference pathway through KEGG orthologs, so not all of it need apply to this organism.
Class: Metabolism > Nucleotide metabolism

## Pyrimidine deoxyribonucleotide biosynthesis, UDP => dTTP (module M00938, complete in this genome)
1. UDP => dUDP. dUDP + Thioredoxin disulfide + H2O <=> Thioredoxin + UDP (R02018, EC 1.17.4.1). Catalysed by ribonucleoside-diphosphate reductase alpha chain: NRO40_20040, NRO40_22475; ribonucleoside-diphosphate reductase beta chain: NRO40_20035.
2. dUDP <=> dUTP. ATP + dUDP <=> ADP + dUTP (R02331, EC 2.7.4.6). Catalysed by nucleoside-diphosphate kinase: ndk (NRO40_09450).
3. dUTP => dUMP. dUTP + H2O <=> dUMP + Diphosphate (R02100, EC 3.6.1.23). Catalysed by dUTP diphosphatase: dut (NRO40_22720).
4. dUMP => dTMP. 5,10-Methylenetetrahydrofolate + dUMP + NADPH + H+ <=> Tetrahydrofolate + dTMP + NADP+ (R06613, EC 2.1.1.148). Catalysed by thymidylate synthase (FAD): thyX (NRO40_22200).
5. dTMP => dTDP. ATP + dTMP <=> ADP + dTDP (R02094, EC 2.7.4.9). Catalysed by dTMP kinase: tmk (NRO40_16415), NRO40_26410.
6. dTDP <=> dTTP. ATP + dTDP <=> ADP + dTTP (R02093, EC 2.7.4.6). Catalysed by nucleoside-diphosphate kinase: ndk.

## Pyrimidine ribonucleotide biosynthesis, UMP => UDP/UTP,CDP/CTP (module M00052, complete in this genome)
1. UMP <=> UDP. ATP + UMP <=> ADP + UDP (R00158, EC 2.7.4.22). Catalysed by uridylate kinase: pyrH (NRO40_21805).
2. UDP <=> UTP. ATP + UDP <=> ADP + UTP (R00156, EC 2.7.4.6). Catalysed by nucleoside-diphosphate kinase: ndk.
3. UTP => CTP. ATP + UTP + Ammonia <=> ADP + Orthophosphate + CTP (R00571, EC 6.3.4.2). Catalysed by CTP synthase: NRO40_05670. Alternatively: ATP + UTP + L-Glutamine + H2O <=> ADP + Orthophosphate + CTP + L-Glutamate (R00573, EC 6.3.4.2). Catalysed by CTP synthase: NRO40_05670.
4. CTP <=> CDP. ATP + CDP <=> ADP + CTP (R00570, EC 2.7.4.6). Catalysed by nucleoside-diphosphate kinase: ndk.

## Deoxyribonucleotide biosynthesis, ADP/GDP/CDP/UDP => dATP/dGTP/dCTP/dUTP (module M00053, complete in this genome)
1. ADP => dADP. dADP + Thioredoxin disulfide + H2O <=> Thioredoxin + ADP (R02017, EC 1.17.4.1). Catalysed by ribonucleoside-diphosphate reductase alpha chain: NRO40_20040, NRO40_22475; ribonucleoside-diphosphate reductase beta chain: NRO40_20035.
2. dADP => dATP. ATP + dADP <=> ADP + dATP (R01137, EC 2.7.4.6). Catalysed by nucleoside-diphosphate kinase: ndk.
3. New starting compound: GDP => dGDP. dGDP + Thioredoxin disulfide + H2O <=> GDP + Thioredoxin (R02019, EC 1.17.4.1). Catalysed by ribonucleoside-diphosphate reductase alpha chain: NRO40_20040, NRO40_22475; ribonucleoside-diphosphate reductase beta chain: NRO40_20035.
4. dGDP => dGTP. ATP + dGDP <=> ADP + dGTP (R01857, EC 2.7.4.6). Catalysed by nucleoside-diphosphate kinase: ndk.
5. New starting compound: CDP => dCDP. dCDP + Thioredoxin disulfide + H2O <=> Thioredoxin + CDP (R02024, EC 1.17.4.1). Catalysed by ribonucleoside-diphosphate reductase alpha chain: NRO40_20040, NRO40_22475; ribonucleoside-diphosphate reductase beta chain: NRO40_20035.
6. dCDP <=> dCTP. ATP + dCDP <=> ADP + dCTP (R02326, EC 2.7.4.6). Catalysed by nucleoside-diphosphate kinase: ndk.
7. New starting compound: UDP => dUDP. Reaction R02018 (NRO40_20040, NRO40_22475, NRO40_20035), as in step 1 of module M00938.
8. dUDP <=> dUTP. Reaction R02331 (ndk), as in step 2 of module M00938.

## De novo pyrimidine biosynthesis, glutamine (+ PRPP) => UMP (module M00051, partly present)
1. L-Glutamine => Carbamoyl phosphate. 2 ATP + L-Glutamine + HCO3- + H2O <=> 2 ADP + Orthophosphate + L-Glutamate + Carbamoyl phosphate (R00575, EC 6.3.5.5). Catalysed by carbamoyl-phosphate synthase large subunit: carB (NRO40_04220); carbamoyl-phosphate synthase small subunit: carA (NRO40_04225).
2. Carbamoyl phosphate => N-Carbamoyl-L-aspartate. Carbamoyl phosphate + L-Aspartate <=> Orthophosphate + N-Carbamoyl-L-aspartate (R01397, EC 2.1.3.2). Catalysed by aspartate carbamoyltransferase catalytic subunit: NRO40_04240, pyrB (NRO40_23680).
3. N-Carbamoyl-L-aspartate <=> (S)-Dihydroorotate. (S)-Dihydroorotate + H2O <=> N-Carbamoyl-L-aspartate (R01993, EC 3.5.2.3). Catalysed by dihydroorotase: NRO40_04235.
4. (S)-Dihydroorotate <=> Orotate. (S)-Dihydroorotate + Quinone <=> Orotate + Hydroquinone (R01868, EC 1.3.5.2). Catalysed by dihydroorotate dehydrogenase: NRO40_04215.
5. Orotate + 5-Phospho-alpha-D-ribose 1-diphosphate <=> Orotidine 5'-phosphate. Orotidine 5'-phosphate + Diphosphate <=> Orotate + 5-Phospho-alpha-D-ribose 1-diphosphate (R01870, EC 2.4.2.10). Catalysed by orotate phosphoribosyltransferase: pyrE (NRO40_15960).
6. Orotidine 5'-phosphate => UMP. Orotidine 5'-phosphate <=> UMP + CO2 (R00965, EC 4.1.1.23). Catalysed by orotidine-5'-phosphate decarboxylase: pyrF (NRO40_04210).

## Pyrimidine degradation, uracil => beta-alanine, thymine => 3-aminoisobutanoate (module M00046, partly present)
1. Uracil <=> 5,6-Dihydrouracil. Reaction R00978 or R00977. No gene is listed for this step.
2. 5,6-Dihydrouracil <=> 3-Ureidopropionate. 5,6-Dihydrouracil + H2O <=> 3-Ureidopropionate (R02269, EC 3.5.2.2). Catalysed by dihydropyrimidinase: hydA (NRO40_24625).
3. 3-Ureidopropionate => beta-Alanine. 3-Ureidopropionate + H2O <=> beta-Alanine + CO2 + Ammonia (R00905, EC 3.5.1.6). Catalysed by beta-ureidopropionase: NRO40_24615; beta-ureidopropionase / N-carbamoyl-L-amino-acid hydrolase: NRO40_11715.
4. New starting compound: Thymine <=> (R)-5,6-Dihydrothymine. Reaction R01415 or R11026. No gene is listed for this step.
5. (R)-5,6-Dihydrothymine <=> (R)-3-Ureidoisobutyrate. (R)-5,6-Dihydrothymine + H2O <=> (R)-3-Ureidoisobutyrate (R03055, EC 3.5.2.2). Catalysed by dihydropyrimidinase: hydA.
6. (R)-3-Ureidoisobutyrate => (R)-3-Amino-2-methylpropanoate. (R)-3-Ureidoisobutyrate + H2O <=> (R)-3-Amino-2-methylpropanoate + CO2 + Ammonia (R04666, EC 3.5.1.6). Catalysed by beta-ureidopropionase: NRO40_24615; beta-ureidopropionase / N-carbamoyl-L-amino-acid hydrolase: NRO40_11715.

## Further reactions
* 3-Oxopropanoate => 3-Hydroxypropanoate. 3-Hydroxypropanoate + NADP+ <=> 3-Oxopropanoate + NADPH + H+ (R09289, EC 1.1.1.-). Catalysed by 3-hydroxypropanoate dehydrogenase: NRO40_19395.
* Uracil => UMP. UMP + Diphosphate <=> Uracil + 5-Phospho-alpha-D-ribose 1-diphosphate (R00966, EC 2.4.2.9). Catalysed by uracil phosphoribosyltransferase: upp (NRO40_15505); pyrimidine operon attenuation protein / uracil phosphoribosyltransferase: pyrR (NRO40_04245).
* UMP => Uridine. UMP + H2O <=> Uridine + Orthophosphate (R00963, EC 3.1.3.5). Catalysed by 5'-nucleotidase: NRO40_13820; 5'-nucleotidase: NRO40_10640.
* Uridine => UMP. ATP + Uridine <=> ADP + UMP (R00964, EC 2.7.1.48). Catalysed by uridine kinase: NRO40_18815.
* Uracil <=> Pseudouridine 5'-phosphate. Uracil + D-Ribose 5-phosphate <=> Pseudouridine 5'-phosphate + H2O (R01055, EC 4.2.1.70). Catalysed by pseudouridylate synthase: NRO40_06560.
* Uridine => UMP. UTP + Uridine <=> UDP + UMP (R00967). Catalysed by uridine kinase: NRO40_18815.
* Uridine => UMP. GTP + Uridine <=> GDP + UMP (R00968, EC 2.7.1.48). Catalysed by uridine kinase: NRO40_18815.
* Uridine => UMP. ITP + Uridine <=> IDP + UMP (R00970). Catalysed by uridine kinase: NRO40_18815.
* Uridine => Uracil. Uridine + H2O <=> Uracil + D-Ribose (R01080, EC 3.2.2.3, 3.2.2.8). Catalysed by pyrimidine-specific ribonucleoside hydrolase: NRO40_27825.
* Uridine => UMP. dGTP + Uridine <=> dGDP + UMP (R01880). Catalysed by uridine kinase: NRO40_18815.
* Uridine => UMP. dTTP + Uridine <=> dTDP + UMP (R02097). Catalysed by uridine kinase: NRO40_18815.
* Uridine => UMP. dCTP + Uridine <=> dCDP + UMP (R02327). Catalysed by uridine kinase: NRO40_18815.
* Uridine => UMP. dUTP + Uridine <=> dUDP + UMP (R02332). Catalysed by uridine kinase: NRO40_18815.
* dUMP => dUDP. ATP + dUMP <=> ADP + dUDP (R02098, EC 2.7.4.9). Catalysed by dTMP kinase: tmk, NRO40_26410.
* dUMP => Deoxyuridine. dUMP + H2O <=> Deoxyuridine + Orthophosphate (R02102, EC 3.1.3.5). Catalysed by 5'-nucleotidase: NRO40_13820; 5'-nucleotidase: NRO40_10640.
* Deoxyuridine => dUMP. ATP + Deoxyuridine <=> ADP + dUMP (R02099, EC 2.7.1.21). Catalysed by thymidine kinase: NRO40_22645.
* Deoxyuridine <=> Uracil. Deoxyuridine + Orthophosphate <=> Uracil + 2-Deoxy-D-ribose 1-phosphate (R02484, EC 2.4.2.4). Catalysed by thymidine phosphorylase: NRO40_18735.
* dTMP => Thymidine. dTMP + H2O <=> Thymidine + Orthophosphate (R01569, EC 3.1.3.5). Catalysed by 5'-nucleotidase: NRO40_13820; 5'-nucleotidase: NRO40_10640.
* Thymidine => dTMP. ATP + Thymidine <=> ADP + dTMP (R01567, EC 2.7.1.21). Catalysed by thymidine kinase: NRO40_22645.
* Thymidine <=> Thymine + 2-Deoxy-D-ribose 1-phosphate. Thymidine + Orthophosphate <=> Thymine + 2-Deoxy-D-ribose 1-phosphate (R01570, EC 2.4.2.4). Catalysed by thymidine phosphorylase: NRO40_18735.
* dTTP => dTMP. dTTP + H2O <=> dTMP + Diphosphate (R11323, EC 3.6.1.-). Catalysed by nucleoside triphosphate pyrophosphatase: NRO40_18910.
* UTP => UMP. UTP + H2O <=> UMP + Diphosphate (R00662, EC 3.6.1.-). Catalysed by nucleoside triphosphate pyrophosphatase: NRO40_18910.
* CTP => CMP. CTP + H2O <=> CMP + Diphosphate (R00515, EC 3.6.1.-). Catalysed by nucleoside triphosphate pyrophosphatase: NRO40_18910.
* Cytosine => Uracil. Cytosine + H2O <=> Uracil + Ammonia (R00974, EC 3.5.4.1). Catalysed by cytosine/creatinine deaminase: NRO40_17770.
* Cytidine => CMP. ATP + Cytidine <=> ADP + CMP (R00513, EC 2.7.1.48). Catalysed by uridine kinase: NRO40_18815.
* CMP => Cytidine. CMP + H2O <=> Cytidine + Orthophosphate (R00511, EC 3.1.3.5). Catalysed by 5'-nucleotidase: NRO40_13820; 5'-nucleotidase: NRO40_10640.
* Cytidine => CMP. UTP + Cytidine <=> UDP + CMP (R00516). Catalysed by uridine kinase: NRO40_18815.
* CMP <=> CDP. ATP + CMP <=> ADP + CDP (R00512, EC 2.7.4.25). Catalysed by CMP/dCMP kinase: cmk (NRO40_05590).
* dCMP => Deoxycytidine. dCMP + H2O <=> Deoxycytidine + Orthophosphate (R01664, EC 3.1.3.5). Catalysed by 5'-nucleotidase: NRO40_13820; 5'-nucleotidase: NRO40_10640.
* dCMP <=> dCDP. ATP + dCMP <=> ADP + dCDP (R01665, EC 2.7.4.25). Catalysed by CMP/dCMP kinase: cmk.
* 2'-Deoxy-5-hydroxymethylcytidine-5'-diphosphate => 2'-Deoxy-5-hydroxymethylcytidine-5'-triphosphate. 2'-Deoxy-5-hydroxymethylcytidine-5'-diphosphate + ATP <=> 2'-Deoxy-5-hydroxymethylcytidine-5'-triphosphate + ADP (R00139, EC 2.7.4.6). Catalysed by nucleoside-diphosphate kinase: ndk.
* Deoxycytidine => Deoxyuridine. Deoxycytidine + H2O <=> Deoxyuridine + Ammonia (R02485, EC 3.5.4.5). Catalysed by cytidine deaminase: NRO40_18730.
* dCTP => dUTP. dCTP + H2O <=> dUTP + Ammonia (R02325, EC 3.5.4.13). Catalysed by dCTP deaminase: dcd (NRO40_15860).
* Cytidine => CMP. GTP + Cytidine <=> GDP + CMP (R00517, EC 2.7.1.48). Catalysed by uridine kinase: NRO40_18815.
* Cytidine => CMP. dATP + Cytidine <=> dADP + CMP (R01548). Catalysed by uridine kinase: NRO40_18815.
* Cytidine => Uridine. Cytidine + H2O <=> Uridine + Ammonia (R01878, EC 3.5.4.5). Catalysed by cytidine deaminase: NRO40_18730.
* Cytidine => CMP. dGTP + Cytidine <=> dGDP + CMP (R02091). Catalysed by uridine kinase: NRO40_18815.
* Cytidine => Cytosine. Cytidine + H2O <=> Cytosine + D-Ribose (R02137, EC 3.2.2.8). Catalysed by pyrimidine-specific ribonucleoside hydrolase: NRO40_27825.
* Cytidine => CMP. dCTP + Cytidine <=> dCDP + CMP (R02371). Catalysed by uridine kinase: NRO40_18815.
* Cytidine => CMP. dUTP + Cytidine <=> dUDP + CMP (R02372). Catalysed by uridine kinase: NRO40_18815.
* 5-Methylcytosine => Thymine. 5-Methylcytosine + H2O <=> Thymine + Ammonia (R01411, EC 3.5.4.1). Catalysed by cytosine/creatinine deaminase: NRO40_17770.
* 2',3'-Cyclic UMP => 3'-UMP. 2',3'-Cyclic UMP + H2O <=> 3'-UMP (R03538, EC 3.1.4.16). Catalysed by 2',3'-cyclic-nucleotide 2'-phosphodiesterase / 3'-nucleotidase: NRO40_06725.
* 3'-UMP => Uridine. 3'-UMP + H2O <=> Uridine + Orthophosphate (R01877, EC 3.1.3.6). Catalysed by 2',3'-cyclic-nucleotide 2'-phosphodiesterase / 3'-nucleotidase: NRO40_06725.
* 2',3'-Cyclic CMP => 3'-CMP. 2',3'-Cyclic CMP + H2O <=> 3'-CMP (R03929, EC 3.1.4.16). Catalysed by 2',3'-cyclic-nucleotide 2'-phosphodiesterase / 3'-nucleotidase: NRO40_06725.
* 3'-CMP => Cytidine. 3'-CMP + H2O <=> Cytidine + Orthophosphate (R02370, EC 3.1.3.6). Catalysed by 2',3'-cyclic-nucleotide 2'-phosphodiesterase / 3'-nucleotidase: NRO40_06725.

## Compounds on the reference map, across all species
UDP; DNA; RNA; CMP; CTP; L-Glutamine; UTP; Urea; beta-Alanine; UMP; Uracil; CDP; 5-Phospho-alpha-D-ribose 1-diphosphate; Carbamoyl phosphate; Thymine; Thymidine; 3-Oxopropanoate; dCMP; Orotate; Uridine; (S)-Dihydroorotate; dTDP; dTMP; dUMP; Cytosine; Malonate; 5,6-Dihydrouracil; N-Carbamoyl-L-aspartate; dCTP; dTTP; dUTP; Cytidine; Deoxyuridine; 2-Deoxy-D-ribose 1-phosphate; dCDP; Barbiturate; Deoxycytidine; 3',5'-Cyclic CMP; 3-Hydroxypropanoate; Orotidine 5'-phosphate; Pseudouridine 5'-phosphate; (R)-3-Amino-2-methylpropanoate; dUDP; 3'-UMP; Carbamate; Pseudouridine; Methylmalonate; 2',3'-Cyclic CMP; 2',3'-Cyclic UMP; 5-Methylcytosine; 3-Ureidopropionate; 5-Hydroxymethyldeoxycytidylate; 5-Methylbarbiturate; 3'-CMP; P1,P4-Bis(5'-uridyl) tetraphosphate; 2'-Deoxy-5-hydroxymethylcytidine-5'-diphosphate; 2'-Deoxy-5-hydroxymethylcytidine-5'-triphosphate; 3-Oxo-3-ureidopropanoate; (Z)-3-Ureidoacrylate peracid; (Z)-3-Peroxyaminoacrylate; Aminoacrylate; Ureidoacrylate; 3-Oxo-3-ureidoisobutyrate; (R)-5,6-Dihydrothymine; (R)-3-Ureidoisobutyrate; 3',5'-Cyclic UMP

## Modules complete in this genome
* Pyrimidine ribonucleotide biosynthesis, UMP => UDP/UTP,CDP/CTP (M00052)
* Deoxyribonucleotide biosynthesis, ADP/GDP/CDP/UDP => dATP/dGTP/dCTP/dUTP (M00053)
* Pyrimidine deoxyribonucleotide biosynthesis, UDP => dTTP (M00938)

## Related pathways
* Pentose phosphate pathway; Arginine biosynthesis; Alanine, aspartate and glutamate metabolism; Valine, leucine and isoleucine degradation; beta-Alanine metabolism
